Pathway: DNA replication - Corynebacterium imitans
KEGG pathway cii03030
Organism: Corynebacterium imitans (Prokaryotes > Bacteria > Actinomycetota > Corynebacterium)
The steps and any description are KEGG's general ones. This genome's genes are matched to them by orthology.
Only part of this genome's gene assignments is listed here.
Class: Genetic Information Processing > Replication and repair

[Genes]
  CIMIT_05170: DNA ligase [K01972; EC 6.5.1.2]
  CIMIT_11395: helicase DnaB [K02314; EC 5.6.2.3]
  CIMIT_08890: DNA primase [K02316; EC 2.7.7.101]
  CIMIT_05805: DNA polymerase I [K02335; EC 2.7.7.7]
  CIMIT_08060: DNA polymerase III subunit alpha [K02337; EC 2.7.7.7]
  CIMIT_00010: DNA polymerase III subunit beta [K02338; EC 2.7.7.7]
  CIMIT_09200: hypothetical protein [K02340; EC 2.7.7.7]
  CIMIT_01060: DNA polymerase III subunit delta' [K02341; EC 2.7.7.7]
  CIMIT_05165: DNA polymerase III subunit epsilon [K02342; EC 2.7.7.7]
  CIMIT_05330: DNA polymerase III subunit epsilon [K02342; EC 2.7.7.7]
  CIMIT_08000: DNA polymerase III subunit epsilon [K02342; EC 2.7.7.7]
  CIMIT_00760: DNA polymerase III subunit gamma/tau [K02343; EC 2.7.7.7]
  CIMIT_07770: ribonuclease HII [K03470; EC 3.1.26.4]
  CIMIT_08545: acid phosphatase [K22316; EC 3.1.26.4, 3.1.3.73]
